Nr2f1
Organism: Rattus norvegicus (translated from human by orthology)
Evidence: text mining, prediction, high-throughput screens or automatic expansion of pathway diagrams; not curated as such by hand
Identifier: F2Z3S9

Text-mined or predicted regulation:
- Ncor2 represses transcription of Nr2f1 [GEREDB; PMID 9851803, 9888593]
- A6HDD5 induces transcription of Nr2f1 [ExTRI; PMID 18765291]
- Mef2c induces transcription of Nr2f1 [ExTRI; PMID 18765291]
- Transcription factors without a cited paper, each regulates transcription of Nr2f1: A0A8I5ZMQ8, E2f4, Esr1, Gata2, Gata3, Hnf4a, Mitf, Prdm14, Tfap2c [PAZAR, DoRothEA confidence D]; A6IHU9, A6JDG0, Elf3, Foxp2, Hnf1b, Mbd2, Pou2f1 [ReMap, DoRothEA confidence D]; A6JIQ4, Jund, Suz12, Tcf12, Zfp263 [ENCODE-proximal]; Egr1 [HOCOMOCO, PAZAR, DoRothEA confidence C]; Ep300 [ENCODE-distal]; Zzz3 [ENCODE-proximal, ReMap, DoRothEA confidence D]